A KEGG organism pathway
Organism: Salicibibacter cibarius (Prokaryotes > Bacteria > Bacilli > Salicibibacter)
Genes are placed on KEGG's reference pathway by orthology. The organism may not use every step.

Reactions
- Nitrate <=> Nitrite. Nitrite + Acceptor + H2O <=> Nitrate + Reduced acceptor (R00798, EC 1.7.99.-). Catalysed by assimilatory nitrate reductase catalytic subunit: HUG15_03455.
- Carbamoyl phosphate => Carbamate. ATP + Carbamate <=> ADP + Carbamoyl phosphate (R01395, EC 2.7.2.2). Catalysed by carbamate kinase: arcC (HUG15_17645).
- Ammonia => L-Glutamine. ATP + L-Glutamate + Ammonia <=> ADP + Orthophosphate + L-Glutamine (R00253, EC 6.3.1.2). Catalysed by glutamine synthetase: glnA (HUG15_12530).
- L-Glutamate <=> Ammonia. L-Glutamate + NAD+ + H2O <=> 2-Oxoglutarate + Ammonia + NADH + H+ (R00243, EC 1.4.1.2, 1.4.1.3). Catalysed by glutamate dehydrogenase: HUG15_10760; glutamate dehydrogenase (NAD(P)+): HUG15_08155.
- L-Glutamate <=> Ammonia. L-Glutamate + NADP+ + H2O <=> 2-Oxoglutarate + Ammonia + NADPH + H+ (R00248, EC 1.4.1.13, 1.4.1.3, 1.4.1.4). Catalysed by glutamate dehydrogenase (NAD(P)+): HUG15_08155; glutamate dehydrogenase (NADP+): gdhA (HUG15_17235); glutamate synthase (NADPH) large chain: gltB (HUG15_11230); glutamate synthase (NADPH) small chain: HUG15_11235.
- L-Glutamine => L-Glutamate. 2 L-Glutamate + NADP+ <=> L-Glutamine + 2-Oxoglutarate + NADPH + H+ (R00114, EC 1.4.1.13). Catalysed by glutamate synthase (NADPH) large chain: gltB; glutamate synthase (NADPH) small chain: HUG15_11235.
- CO2 => HCO3-. HCO3- + H+ <=> CO2 + H2O (R10092, EC 4.2.1.1). Catalysed by carbonic anhydrase: HUG15_02815.
- 2-Nitropropane => Nitrite. Ethylnitronate + Oxygen + Reduced FMN <=> Acetaldehyde + Nitrite + FMN + H2O (R00025, EC 1.13.12.16). Catalysed by nitronate monooxygenase: HUG15_13305, HUG15_13905, HUG15_19115.
- Formamide => Ammonia + Formate. Formamide + H2O <=> Formate + Ammonia (R00524, EC 3.5.1.49). Catalysed by formamidase: HUG15_17110.
- Nitrile => Ammonia. Nitrile + 2 H2O <=> Carboxylate + Ammonia (R00540, EC 3.5.5.1). Catalysed by nitrilase: HUG15_08985.

Other genes on the map
- HUG15_03480: NarK/NasA family nitrate transporter [K02575]

This pathway is Nitrogen metabolism - Salicibibacter cibarius.
KEGG pathway scia00910
Class: Metabolism > Energy metabolism

The biological process of the nitrogen cycle is a complex interplay among different microorganisms catalyzing different reactions, where nitrogen is found in various oxidation states ranging from +5 in nitrate to -3 in ammonia. The core nitrogen cycle involves four reduction pathways and two oxidation pathways. Nitrogen fixation is the process of reducing atmospheric molecular nitrogen to ammonia, a biologically useful reduced form incorporated into amino acids and other vital compounds. The ability of fixing atmospheric nitrogen by the nitrogenase enzyme complex is present in restricted prokaryotes (diazotrophs). The other reduction pathways are assimilatory nitrate reduction and dissimilatory nitrate reduction both for conversion to ammonia, and denitrification. Denitrification is a respiration in which nitrate or nitrite is reduced as a terminal electron acceptor under low oxygen or anoxic conditions, producing gaseous nitrogen compounds (N2, NO and N2O) to the atmosphere. The two oxidation pathways are nitrification and anaerobic ammonium oxidation (anammox). Nitrification is the oxidation of ammonia (NH3) with oxygen into nitrite followed by the oxidation of nitrite into nitrate. The first step is performed by ammonia-oxidizing microorganisms (e.g., Nitrosomonas and Nitrosococcus) and the second step by nitrite-oxidizing microorganisms (e.g., Nitrobacter). Anammox is a biochemical process of oxidizing ammonium (NH4+) into dinitrogen gas (N2) using nitrite as an electron acceptor. It occurs in the anammoxosome, a membrane bound compartment inside the cytoplasm, of anammox bacteria (e.g., Planctomycetes).
